A KEGG organism pathway
Organism: Xanthomonas arboricola (Prokaryotes > Bacteria > other Gammaproteobacteria > Xanthomonas)
The steps and any description are KEGG's general ones. This genome's genes are matched to them by orthology.

Reaction sequence 1
(1) beta-D-Glucose 6-phosphate => D-Glucono-1,5-lactone 6-phosphate. beta-D-Glucose 6-phosphate + NADP+ <=> D-Glucono-1,5-lactone 6-phosphate + NADPH + H+ (R02736, EC 1.1.1.363, 1.1.1.49). Catalysed by glucose-6-phosphate 1-dehydrogenase: XB05_06000, XB05_15475. Alternatively: beta-D-Glucose 6-phosphate + NAD+ <=> D-Glucono-1,5-lactone 6-phosphate + NADH + H+ (R10907, EC 1.1.1.363). Catalysed by glucose-6-phosphate 1-dehydrogenase: XB05_06000, XB05_15475.
(2) D-Glucono-1,5-lactone 6-phosphate => 6-Phospho-D-gluconate. D-Glucono-1,5-lactone 6-phosphate + H2O <=> 6-Phospho-D-gluconate (R02035, EC 3.1.1.31). Catalysed by 6-phosphogluconolactonase: XB05_06010.
(3) 6-Phospho-D-gluconate => D-Ribulose 5-phosphate. 6-Phospho-D-gluconate + NADP+ <=> D-Ribulose 5-phosphate + CO2 + NADPH + H+ (R01528, EC 1.1.1.44). Catalysed by 6-phosphogluconate dehydrogenase: XB05_20380. Alternatively: 6-Phospho-D-gluconate + NAD+ <=> D-Ribulose 5-phosphate + CO2 + NADH + H+ (R10221, EC 1.1.1.343). Catalysed by 6-phosphogluconate dehydrogenase: XB05_20380.
(4) D-Ribulose 5-phosphate <=> D-Xylulose 5-phosphate (R01529, EC 5.1.3.1). Catalysed by ribulose-phosphate 3-epimerase: XB05_18860.
(5) From the product of step 3: D-Ribulose 5-phosphate <=> D-Ribose 5-phosphate. D-Ribose 5-phosphate <=> D-Ribulose 5-phosphate (R01056, EC 5.3.1.6). Catalysed by ribose 5-phosphate isomerase A: XB05_11695; ribose 5-phosphate isomerase B: XB05_17525.
(6) D-Ribose 5-phosphate + D-Xylulose 5-phosphate <=> Sedoheptulose 7-phosphate + D-Glyceraldehyde 3-phosphate. Sedoheptulose 7-phosphate + D-Glyceraldehyde 3-phosphate <=> D-Ribose 5-phosphate + D-Xylulose 5-phosphate (R01641, EC 2.2.1.1). Catalysed by transketolase: XB05_11470.
(7) Sedoheptulose 7-phosphate + D-Glyceraldehyde 3-phosphate <=> D-Erythrose 4-phosphate + D-Fructose 6-phosphate (R08575, EC 2.2.1.2). Catalysed by transaldolase: XB05_21365.
(8) D-Erythrose 4-phosphate + D-Xylulose 5-phosphate <=> D-Fructose 6-phosphate + D-Glyceraldehyde 3-phosphate. D-Fructose 6-phosphate + D-Glyceraldehyde 3-phosphate <=> D-Erythrose 4-phosphate + D-Xylulose 5-phosphate (R01067, EC 2.2.1.1). Catalysed by transketolase: XB05_11470.
(9) D-Fructose 6-phosphate <=> alpha-D-Glucose 6-phosphate. alpha-D-Glucose 6-phosphate <=> D-Fructose 6-phosphate (R13199, EC 5.3.1.9). Catalysed by glucose-6-phosphate isomerase: XB05_04000.
(10) alpha-D-Glucose 6-phosphate <=> beta-D-Glucose 6-phosphate (R02739, EC 5.3.1.9). Catalysed by glucose-6-phosphate isomerase: XB05_04000.

Reaction sequence 2
(1) beta-D-Glucose 6-phosphate => D-Glucono-1,5-lactone 6-phosphate. Reaction R02736 (XB05_06000, XB05_15475), as in step 1 of reaction sequence 1.
(2) D-Glucono-1,5-lactone 6-phosphate => 6-Phospho-D-gluconate. Reaction R02035 (XB05_06010), as in step 2 of reaction sequence 1.
(3) 6-Phospho-D-gluconate => 2-Dehydro-3-deoxy-6-phospho-D-gluconate. 6-Phospho-D-gluconate <=> 2-Dehydro-3-deoxy-6-phospho-D-gluconate + H2O (R02036, EC 4.2.1.12). Catalysed by phosphogluconate dehydratase: XB05_06015.
(4) 2-Dehydro-3-deoxy-6-phospho-D-gluconate <=> D-Glyceraldehyde 3-phosphate + Pyruvate (R05605, EC 4.1.2.14). Catalysed by 2-dehydro-3-deoxyphosphogluconate aldolase / (4S)-4-hydroxy-2-oxoglutarate aldolase: XB05_06020.

Further reactions
- D-Fructose 6-phosphate => D-Fructose 1,6-bisphosphate. ATP + D-Fructose 6-phosphate <=> ADP + D-Fructose 1,6-bisphosphate (R00756, EC 2.7.1.11). Catalysed by ATP-dependent phosphofructokinase / diphosphate-dependent phosphofructokinase: XB05_11830.
- D-Fructose 1,6-bisphosphate <=> D-Glyceraldehyde 3-phosphate. D-Fructose 1,6-bisphosphate <=> Glycerone phosphate + D-Glyceraldehyde 3-phosphate (R01068, EC 4.1.2.13). Catalysed by fructose-bisphosphate aldolase, class I: XB05_11285.
- D-Ribose 5-phosphate <=> 5-Phospho-alpha-D-ribose 1-diphosphate. ATP + D-Ribose 5-phosphate <=> AMP + 5-Phospho-alpha-D-ribose 1-diphosphate (R01049, EC 2.7.6.1). Catalysed by ribose-phosphate pyrophosphokinase: XB05_21590.
- 2-Dehydro-3-deoxy-D-gluconate => 2-Dehydro-3-deoxy-6-phospho-D-gluconate. ATP + 2-Dehydro-3-deoxy-D-gluconate <=> ADP + 2-Dehydro-3-deoxy-6-phospho-D-gluconate (R01541, EC 2.7.1.45). Catalysed by 2-dehydro-3-deoxygluconokinase: XB05_17295.
- D-Fructose 6-phosphate <=> D-Fructose 1,6-bisphosphate. Diphosphate + D-Fructose 6-phosphate <=> Orthophosphate + D-Fructose 1,6-bisphosphate (R00764, EC 2.7.1.90). Catalysed by ATP-dependent phosphofructokinase / diphosphate-dependent phosphofructokinase: XB05_11830.
- D-Fructose 1,6-bisphosphate => D-Fructose 6-phosphate. D-Fructose 1,6-bisphosphate + H2O <=> D-Fructose 6-phosphate + Orthophosphate (R00762, EC 3.1.3.11). Catalysed by fructose-1,6-bisphosphatase I: XB05_17195.
- alpha-D-Glucose 6-phosphate <=> beta-D-Fructose 6-phosphate (R02740, EC 5.3.1.9). Catalysed by glucose-6-phosphate isomerase: XB05_04000.
- D-Gluconic acid => 6-Phospho-D-gluconate. ATP + D-Gluconic acid <=> ADP + 6-Phospho-D-gluconate (R01737, EC 2.7.1.12). Catalysed by gluconokinase: XB05_15905.
- D-Gluconic acid <=> 2-Keto-D-gluconic acid. D-Gluconic acid + NADP+ <=> 2-Keto-D-gluconic acid + NADPH + H+ (R01739, EC 1.1.1.215). Catalysed by glyoxylate/hydroxypyruvate/2-ketogluconate reductase: XB05_08310.
- D-Glucono-1,5-lactone => D-Gluconic acid. D-Glucono-1,5-lactone + H2O <=> D-Gluconic acid (R01519, EC 3.1.1.17). Catalysed by gluconolactonase: XB05_16095, XB05_21285.
- D-Ribose <=> D-Ribose 5-phosphate. ATP + D-Ribose <=> ADP + D-Ribose 5-phosphate (R01051, EC 2.7.1.15). Catalysed by ribokinase: XB05_21020.
- alpha-D-Ribose 1-phosphate <=> D-Ribose 5-phosphate (R01057, EC 5.4.2.2). Catalysed by phosphomannomutase / phosphoglucomutase: XB05_12715, XB05_14520.
- Deoxyribose <=> 2-Deoxy-D-ribose 5-phosphate. 2-Deoxy-D-ribose 5-phosphate + ADP <=> Deoxyribose + ATP (R02750, EC 2.7.1.15). Catalysed by ribokinase: XB05_21020.
- D-Glucose => D-Glucono-1,5-lactone. D-Glucose + Ubiquinone <=> D-Glucono-1,5-lactone + Ubiquinol (R06620, EC 1.1.5.2). Catalysed by quinoprotein glucose dehydrogenase: XB05_03230, XB05_10735.

Compounds on the reference map, across all species
Pyruvate; D-Glucose; D-Fructose 6-phosphate; D-Ribose 5-phosphate; D-Glyceraldehyde 3-phosphate; 5-Phospho-alpha-D-ribose 1-diphosphate; D-Ribose; 3-Phospho-D-glycerate; D-Glucono-1,5-lactone; D-Ribulose 5-phosphate; 2-Dehydro-3-deoxy-D-gluconate; beta-D-Glucose; D-Xylulose 5-phosphate; D-Gluconic acid; D-Glycerate; D-Erythrose 4-phosphate; 6-Phospho-D-gluconate; D-Fructose 1,6-bisphosphate; D-Glyceraldehyde; alpha-D-Ribose 1-phosphate; 2-Phospho-D-glycerate; alpha-D-Glucose 6-phosphate; 2-Deoxy-D-ribose 1-phosphate; 2-Deoxy-D-ribose 5-phosphate; D-Ribose 1,5-bisphosphate; beta-D-Glucose 6-phosphate; D-Ribulose 1,5-bisphosphate; 6-Phospho-2-dehydro-D-gluconate; D-Glucono-1,5-lactone 6-phosphate; Deoxyribose; Sedoheptulose; 2-Amino-2-deoxy-D-gluconate; 2-Dehydro-3-deoxy-6-phospho-D-gluconate; Sedoheptulose 7-phosphate; D-arabino-Hex-3-ulose 6-phosphate; 2-Keto-D-gluconic acid; D-Glucosaminate-6-phosphate

This pathway is Pentose phosphate pathway - Xanthomonas arboricola.
KEGG pathway xar00030
Class: Metabolism > Carbohydrate metabolism

The pentose phosphate pathway is a process of glucose turnover that produces NADPH as reducing equivalents and pentoses as essential parts of nucleotides. There are two different phases in the pathway. One is irreversible oxidative phase in which glucose-6P is converted to ribulose-5P by oxidative decarboxylation, and NADPH is generated. The other is reversible non-oxidative phase in which phosphorylated sugars are interconverted to generate xylulose-5P, ribulose-5P, and ribose-5P. Phosphoribosyl pyrophosphate (PRPP) formed from ribose-5P is an activated compound used in the biosynthesis of histidine and purine/pyrimidine nucleotides. This pathway map also shows the Entner-Doudoroff pathway where 6-P-gluconate is dehydrated and then cleaved into pyruvate and glyceraldehyde-3P.

Modules complete in this genome
- Glucuronate degradation, glucuronate => pyruvate + glyceraldehyde-3P (M00061)
- Pentose phosphate pathway (Pentose phosphate cycle) (M00004)
- PRPP biosynthesis, ribose-5P => PRPP (M00005)
- Pentose phosphate pathway, oxidative phase, glucose-6P => ribulose-5P (M00006)
- Pentose phosphate pathway, non-oxidative phase, fructose-6P => ribose-5P (M00007)
- Entner-Doudoroff pathway, glucose-6P => glyceraldehyde-3P + pyruvate (M00008)

Related pathways
- Glycolysis / Gluconeogenesis; Pentose and glucuronate interconversions; Galactose metabolism; Purine metabolism; Pyrimidine metabolism; Histidine metabolism; Glyoxylate and dicarboxylate metabolism; Vitamin B6 metabolism
